MapMan bin: Redox homeostasis > glutathione-based redox regulation > glutathione degradation
Species: Brassica oleracea
Database: MapMan bin assignment (PLAZA 5.0)
Identifier: 10.3.2
Parent bin: Redox homeostasis > glutathione-based redox regulation
Child terms with annotated genes: Redox homeostasis > glutathione-based redox regulation > glutathione degradation > gamma-glutamyl cyclotransferase (5); Redox homeostasis > glutathione-based redox regulation > glutathione degradation > oxoprolinase (1); Redox homeostasis > glutathione-based redox regulation > glutathione degradation > deaminated-glutathione amidase (1)

Redox homeostasis > glutathione-based redox regulation > glutathione degradation > gamma-glutamyl cyclotransferase (5):
BolC1t00757H, BolC3t21120H, BolC6t35220H, BolC7t44713H, BolC9t53572H

Redox homeostasis > glutathione-based redox regulation > glutathione degradation > oxoprolinase (1):
BolC6t36984H

Redox homeostasis > glutathione-based redox regulation > glutathione degradation > deaminated-glutathione amidase (1):
- BolC9t56623H
